A KEGG organism pathway
Organism: Ectothiorhodospira haloalkaliphila (Prokaryotes > Bacteria > other Gammaproteobacteria > Ectothiorhodospira)
Genes are placed on KEGG's reference pathway by orthology. The organism may not use every step.
Only part of this genome's gene assignments is listed here.

## Genes
- flgB (M911_10985): flagellar basal-body rod protein FlgB [K02387]
- flgG (M911_10960): flagellar basal-body rod protein FlgG [K02392]
- flgH (M911_10955): flagellar L-ring protein FlgH [K02393]
- M911_10945: flagellar rod assembly protein FlgJ [K02395]
- M911_06260: flagellar biosynthesis protein FlhB [K02401]
- M911_10090: flagellar hook protein [K02407]
- fliI (M911_09905): ATP synthase [K02412; EC 7.4.2.8]
- M911_07445: flagellar basal body rod protein [K02415]
- M911_06235: hypothetical protein [K02417]
- M911_06250: flagellar biosynthetic protein FliQ [K02420]
- M911_05110: flagellar motor protein MotA [K02556]
- M911_06115: hypothetical protein [K02556]
- motC (M911_06315): flagellar motor protein [K02556]
- M911_05105: flagellar motor protein MotB [K02557]
- M911_06120: flagellar motor protein MotB [K02557]
- M911_12490: cell envelope biogenesis protein OmpA [K21218]

Name of this pathway: Flagellar assembly - Ectothiorhodospira haloalkaliphila
KEGG pathway hhc02040
Class: Cellular Processes > Cell motility
